A KEGG organism pathway
Organism: Arcticibacterium luteifluviistationis (Prokaryotes > Bacteria > Bacteroidota > Arcticibacterium)
Projected from a reference pathway through KEGG orthologs, so not all of it need apply to this organism.

Reactions
* 3-Hydroxy-L-kynurenine => 3-Hydroxyanthranilate. 3-Hydroxy-L-kynurenine + H2O <=> 3-Hydroxyanthranilate + L-Alanine (R02668, EC 3.7.1.3). Catalysed by kynureninase: kynU (DJ013_11440).
* 5-Hydroxy-L-tryptophan => Serotonin. 5-Hydroxy-L-tryptophan <=> Serotonin + CO2 (R02701, EC 4.1.1.28). Catalysed by aromatic-L-amino-acid/L-tryptophan decarboxylase: DJ013_02505.
* L-Tryptophan => Tryptamine. L-Tryptophan <=> Tryptamine + CO2 (R00685, EC 4.1.1.105, 4.1.1.28). Catalysed by aromatic-L-amino-acid/L-tryptophan decarboxylase: DJ013_02505.
* 3-Hydroxyanthranilate => Cinnavalininate. 2 3-Hydroxyanthranilate + 4 Oxygen <=> Cinnavalininate + 2 Superoxide + 2 Hydrogen peroxide + 2 H+ (R02670, EC 1.11.1.21, 1.11.1.6). Catalysed by catalase: DJ013_13000; catalase-peroxidase: katG (DJ013_04250).
* Indole-3-acetaldehyde => Indole-3-acetate. Indole-3-acetaldehyde + NAD+ + H2O <=> Indole-3-acetate + NADH + H+ (R02678, EC 1.2.1.3). Catalysed by aldehyde dehydrogenase (NAD+): DJ013_14920.
* L-Formylkynurenine => Formylanthranilate. L-Formylkynurenine + H2O <=> Formylanthranilate + L-Alanine (R03936, EC 3.7.1.3). Catalysed by kynureninase: kynU.
* L-Kynurenine => Anthranilate. L-Kynurenine + H2O <=> Anthranilate + L-Alanine (R00987, EC 3.7.1.3). Catalysed by kynureninase: kynU.
* 3-Hydroxykynurenamine => 4,8-Dihydroxyquinoline. 3-Hydroxykynurenamine + Oxygen <=> 4,8-Dihydroxyquinoline + Ammonia + Hydrogen peroxide (R04907, EC 1.4.3.4). Catalysed by monoamine oxidase: DJ013_21580.
* 2-Oxoadipate => Glutaryl-CoA. 2-Oxoadipate + CoA + NAD+ <=> Glutaryl-CoA + CO2 + NADH + H+ (R01933, EC 1.2.1.-). Catalysed by dihydrolipoyl dehydrogenase: lpdA (DJ013_08160), lpdA (DJ013_16530); 2-oxoglutarate dehydrogenase E2 component (dihydrolipoamide succinyltransferase): DJ013_03180, DJ013_08165.
* Acetoacetyl-CoA => Acetyl-CoA. 2 Acetyl-CoA <=> CoA + Acetoacetyl-CoA (R00238, EC 2.3.1.9). Catalysed by acetyl-CoA C-acetyltransferase: DJ013_06700, DJ013_07880.
* 5-Hydroxykynurenine => 5-Hydroxykynurenamine. 5-Hydroxykynurenamine + CO2 <=> 5-Hydroxykynurenine (R04909, EC 4.1.1.28). Catalysed by aromatic-L-amino-acid/L-tryptophan decarboxylase: DJ013_02505.
* 5-Hydroxykynurenamine => 4,6-Dihydroxyquinoline. 5-Hydroxykynurenamine + H2O + Oxygen <=> 4,6-Dihydroxyquinoline + Ammonia + Hydrogen peroxide + H2O (R04908, EC 1.4.3.4). Catalysed by monoamine oxidase: DJ013_21580.
* Serotonin => 5-Hydroxyindoleacetaldehyde. Serotonin + H2O + Oxygen <=> 5-Hydroxyindoleacetaldehyde + Ammonia + Hydrogen peroxide (R02908, EC 1.4.3.4). Catalysed by monoamine oxidase: DJ013_21580.
* 5-Hydroxyindoleacetaldehyde => 5-Hydroxyindoleacetate. 5-Hydroxyindoleacetaldehyde + NAD+ + H2O <=> 5-Hydroxyindoleacetate + H+ + NADH (R04903, EC 1.2.1.3). Catalysed by aldehyde dehydrogenase (NAD+): DJ013_14920.
* Tryptamine => Indole-3-acetaldehyde. Tryptamine + H2O + Oxygen <=> Indole-3-acetaldehyde + Ammonia + Hydrogen peroxide (R02173, EC 1.4.3.4). Catalysed by monoamine oxidase: DJ013_21580.

This pathway is Tryptophan metabolism - Arcticibacterium luteifluviistationis.
KEGG pathway als00380
Class: Metabolism > Amino acid metabolism
